# Alanine, aspartate and glutamate metabolism - Gemmata obscuriglobus
KEGG pathway gog00250
Organism: Gemmata obscuriglobus (Prokaryotes > Bacteria > Planctomycetota > Gemmata)
Genes are placed on KEGG's reference pathway by orthology. The organism may not use every step.
Class: Metabolism > Amino acid metabolism

## GABA (gamma-Aminobutyrate) shunt (module M00027, partly present)
(1) L-Glutamate => 4-Aminobutanoate. Reaction R00261. No gene is listed for this step.
(2) 4-Aminobutanoate <=> Succinate semialdehyde. 4-Aminobutanoate + 2-Oxoglutarate <=> Succinate semialdehyde + L-Glutamate (R01648, EC 2.6.1.19). Catalysed by 4-aminobutyrate aminotransferase: C1280_35575.
(3) Succinate semialdehyde => Succinate. Succinate semialdehyde + NAD+ + H2O <=> Succinate + NADH + H+ (R00713, EC 1.2.1.16). Catalysed by succinate-semialdehyde dehydrogenase / glutarate-semialdehyde dehydrogenase: gabD (C1280_13555). Alternatively: Succinate semialdehyde + NADP+ + H2O <=> Succinate + NADPH + H+ (R00714, EC 1.2.1.16, 1.2.1.79). Catalysed by succinate-semialdehyde dehydrogenase / glutarate-semialdehyde dehydrogenase: gabD.

## Further reactions
  L-Glutamate <=> Ammonia + 2-Oxoglutarate. L-Glutamate + NAD+ + H2O <=> 2-Oxoglutarate + Ammonia + NADH + H+ (R00243, EC 1.4.1.3). Catalysed by glutamate dehydrogenase (NAD(P)+): C1280_23500.
  L-Glutamate <=> Ammonia + 2-Oxoglutarate. L-Glutamate + NADP+ + H2O <=> 2-Oxoglutarate + Ammonia + NADPH + H+ (R00248, EC 1.4.1.13, 1.4.1.3). Catalysed by glutamate dehydrogenase (NAD(P)+): C1280_23500; glutamate synthase (NADPH) small chain: gltD (C1280_01435).
  L-Glutamine + 2-Oxoglutarate => L-Glutamate. 2 L-Glutamate + NADP+ <=> L-Glutamine + 2-Oxoglutarate + NADPH + H+ (R00114, EC 1.4.1.13). Catalysed by glutamate synthase (NADPH) small chain: gltD.
  L-Glutamate => L-Glutamine. ATP + L-Glutamate + Ammonia <=> ADP + Orthophosphate + L-Glutamine (R00253, EC 6.3.1.2). Catalysed by glutamine synthetase: glnA (C1280_29050), C1280_30290.
  L-Glutamine => Ammonia + L-Glutamate. L-Glutamine + H2O <=> L-Glutamate + Ammonia (R00256, EC 3.5.1.2, 6.3.5.5). Catalysed by carbamoyl-phosphate synthase large subunit: carB (C1280_17605); carbamoyl-phosphate synthase small subunit: C1280_32385; phosphoribosylformylglycinamidine synthase subunit PurQ / glutaminase: purQ (C1280_05395).
  L-Glutamine => Carbamoyl phosphate. 2 ATP + L-Glutamine + HCO3- + H2O <=> 2 ADP + Orthophosphate + L-Glutamate + Carbamoyl phosphate (R00575, EC 6.3.5.5). Catalysed by carbamoyl-phosphate synthase large subunit: carB; carbamoyl-phosphate synthase small subunit: C1280_32385.
  L-Glutamine => D-Glucosamine 6-phosphate. L-Glutamine + D-Fructose 6-phosphate <=> L-Glutamate + D-Glucosamine 6-phosphate (R00768, EC 2.6.1.16). Catalysed by glutamine---fructose-6-phosphate transaminase (isomerizing): glmS (C1280_28695).
  L-Glutamine => 5-Phosphoribosylamine. 5-Phosphoribosylamine + Diphosphate + L-Glutamate <=> L-Glutamine + 5-Phospho-alpha-D-ribose 1-diphosphate + H2O (R01072, EC 2.4.2.14). Catalysed by amidophosphoribosyltransferase: C1280_02970.
  (S)-1-Pyrroline-5-carboxylate <=> L-Glutamate. (S)-1-Pyrroline-5-carboxylate + NAD+ + 2 H2O <=> L-Glutamate + NADH + H+ (R00707, EC 1.2.1.88). Catalysed by RHH-type transcriptional regulator, proline utilization regulon repressor / proline dehydrogenase / delta 1-pyrroline-5-carboxylate dehydrogenase: pruA (C1280_00950).
  (S)-1-Pyrroline-5-carboxylate <=> L-Glutamate. (S)-1-Pyrroline-5-carboxylate + NADP+ + 2 H2O <=> L-Glutamate + NADPH + H+ (R00708, EC 1.2.1.88). Catalysed by RHH-type transcriptional regulator, proline utilization regulon repressor / proline dehydrogenase / delta 1-pyrroline-5-carboxylate dehydrogenase: pruA.
  Pyruvate => L-Alanine. L-Alanine + NAD+ + H2O <=> Pyruvate + Ammonia + NADH + H+ (R00396, EC 1.4.1.1). Catalysed by alanine dehydrogenase: ald (C1280_36470).
  L-Alanine => Pyruvate. L-Alanine + Glyoxylate <=> Pyruvate + Glycine (R00369, EC 2.6.1.44). Catalysed by alanine-glyoxylate transaminase / serine-glyoxylate transaminase / serine-pyruvate transaminase: C1280_14580.
  L-Aspartate <=> Oxaloacetate. L-Aspartate + 2-Oxoglutarate <=> Oxaloacetate + L-Glutamate (R00355, EC 2.6.1.1). Catalysed by aspartate aminotransferase: C1280_00935, C1280_09175, C1280_32765.
  L-Aspartate => Oxaloacetate. L-Aspartate + H2O + Oxygen <=> Oxaloacetate + Ammonia + Hydrogen peroxide (R00357, EC 1.4.3.16). Catalysed by L-aspartate oxidase: nadB (C1280_13535).
  L-Aspartate <=> L-Asparagine. ATP + L-Aspartate + L-Glutamine + H2O <=> AMP + Diphosphate + L-Asparagine + L-Glutamate (R00578, EC 6.3.5.4). Catalysed by asparagine synthase (glutamine-hydrolysing): asnB (C1280_25170).
  L-Aspartate => N6-(1,2-Dicarboxyethyl)-AMP. GTP + IMP + L-Aspartate <=> GDP + Orthophosphate + N6-(1,2-Dicarboxyethyl)-AMP (R01135, EC 6.3.4.4). Catalysed by adenylosuccinate synthase: C1280_19925.
  N6-(1,2-Dicarboxyethyl)-AMP => Fumarate. N6-(1,2-Dicarboxyethyl)-AMP <=> Fumarate + AMP (R01083, EC 4.3.2.2). Catalysed by adenylosuccinate lyase: C1280_14180.
  L-Aspartate => N-Carbamoyl-L-aspartate. Carbamoyl phosphate + L-Aspartate <=> Orthophosphate + N-Carbamoyl-L-aspartate (R01397, EC 2.1.3.2). Catalysed by aspartate carbamoyltransferase catalytic subunit: C1280_36555.
  L-Aspartate => N-(L-Arginino)succinate. ATP + L-Citrulline + L-Aspartate <=> AMP + Diphosphate + N-(L-Arginino)succinate (R01954, EC 6.3.4.5). Catalysed by argininosuccinate synthase: argG (C1280_03665).
  N-(L-Arginino)succinate => Fumarate. N-(L-Arginino)succinate <=> Fumarate + L-Arginine (R01086, EC 4.3.2.1). Catalysed by argininosuccinate lyase: argH (C1280_11030).
